Organism: Actinophytocola xinjiangensis. Proteins placed by automatic annotation (unreviewed entries).

Sub-pathway: CoA from (R)-pantothenate
Step 1 of 5: pantothenate kinase (EC 2.7.1.33). Genes: coaX (BLA60_26150, A0A7Z0WLP7), coaA (BLA60_27360, A0A7Z1AXE7)
  (R)-pantothenate + ATP = (R)-4'-phosphopantothenate + ADP + H(+) [RHEA:16373]
Step 3 of 5: phosphopantothenoylcysteine decarboxylase (EC 4.1.1.36); phosphopantothenate--cysteine ligase (CTP) (EC 6.3.2.5). Genes: coaBC (BLA60_00565, A0A7Z1B0H6)
  N-[(R)-4-phosphopantothenoyl]-L-cysteine + H(+) = (R)-4'-phosphopantetheine + CO2 [RHEA:16793]
  (R)-4'-phosphopantothenate + L-cysteine + CTP = N-[(R)-4-phosphopantothenoyl]-L-cysteine + CMP + diphosphate + H(+) [RHEA:19397]
Step 4 of 5: pantetheine-phosphate adenylyltransferase (EC 2.7.7.3). Genes: coaD (BLA60_23630, A0A7Z0WJD4)
  (R)-4'-phosphopantetheine + ATP + H(+) = 3'-dephospho-CoA + diphosphate [RHEA:19801]
Step 5 of 5: dephospho-CoA kinase (EC 2.7.1.24). Genes: coaE (BLA60_16780, A0A7Z0WLC1)
  3'-dephospho-CoA + ATP = ADP + CoA + H(+) [RHEA:18245]

Pathway: coenzyme A biosynthesis (cofactor biosynthesis) in Actinophytocola xinjiangensis.
